Dopamine biosynthesis in Myiagra hebetior

Class: Catecholamine biosynthesis. Proteins placed by automatic annotation (unreviewed entries).

Other members. Genes: Th_0 (MYIHEB_R04989, A0A7K9ITI8)
